# Taurine and hypotaurine metabolism - Psychrobacter urativorans
KEGG pathway pur00430
Organism: Psychrobacter urativorans (Prokaryotes > Bacteria > other Gammaproteobacteria > Psychrobacter)
The steps and any description are KEGG's general ones. This genome's genes are matched to them by orthology.
Class: Metabolism > Metabolism of other amino acids

Phosphate acetyltransferase-acetate kinase pathway, acetyl-CoA => acetate (module M00579, complete in this genome):
1. Acetyl-CoA <=> Acetyl phosphate. Acetyl-CoA + Orthophosphate <=> CoA + Acetyl phosphate (R00230, EC 2.3.1.8). Catalysed by phosphate acetyltransferase: AOC03_07520.
2. Acetyl phosphate <=> Acetate. ATP + Acetate <=> ADP + Acetyl phosphate (R00315, EC 2.7.2.1). Catalysed by acetate kinase: AOC03_07525.

Further reactions:
  Taurine => 5-L-Glutamyl-taurine. (5-L-Glutamyl)-peptide + Taurine <=> Peptide + 5-L-Glutamyl-taurine (R01687, EC 2.3.2.2). Catalysed by gamma-glutamyltranspeptidase / glutathione hydrolase: ggt (AOC03_00885).
  L-Alanine <=> Pyruvate. L-Alanine + NAD+ + H2O <=> Pyruvate + Ammonia + NADH + H+ (R00396, EC 1.4.1.1). Catalysed by alanine dehydrogenase: AOC03_08450.

Modules complete in this genome:
  Phosphate acetyltransferase-acetate kinase pathway, acetyl-CoA => acetate (M00579)
